# Phenylalanine, tyrosine and tryptophan biosynthesis - Candidatus Moranella endobia PCIT
KEGG pathway men00400
Organism: Candidatus Moranella endobia PCIT (Prokaryotes > Bacteria > Enterobacteria > Moranella)
Projected from a reference pathway through KEGG orthologs, so not all of it need apply to this organism.
Class: Metabolism > Amino acid metabolism

Tryptophan biosynthesis, chorismate => tryptophan (module M00023, partly present):
(1) Chorismate => Anthranilate. Chorismate + Ammonia <=> Anthranilate + Pyruvate + H2O (R00985, EC 4.1.3.27). Catalysed by anthranilate synthase component I: trpE (MEPCIT_110); anthranilate synthase component II: trpG (MEPCIT_111). Alternatively: Chorismate + L-Glutamine <=> Anthranilate + Pyruvate + L-Glutamate (R00986, EC 4.1.3.27). Catalysed by anthranilate synthase component I: trpE; anthranilate synthase component II: trpG.
(2) Anthranilate <=> N-(5-Phospho-D-ribosyl)anthranilate. Reaction R01073. No gene is listed for this step.
(3) N-(5-Phospho-D-ribosyl)anthranilate <=> 1-(2-Carboxyphenylamino)-1-deoxy-D-ribulose 5-phosphate (R03509, EC 5.3.1.24). Catalysed by indole-3-glycerol phosphate synthase / phosphoribosylanthranilate isomerase: MEPCIT_112.
(4) 1-(2-Carboxyphenylamino)-1-deoxy-D-ribulose 5-phosphate <=> Indoleglycerol phosphate. 1-(2-Carboxyphenylamino)-1-deoxy-D-ribulose 5-phosphate <=> Indoleglycerol phosphate + CO2 + H2O (R03508, EC 4.1.1.48). Catalysed by indole-3-glycerol phosphate synthase / phosphoribosylanthranilate isomerase: MEPCIT_112.
(5) Indoleglycerol phosphate <=> L-Tryptophan. L-Serine + Indoleglycerol phosphate <=> L-Tryptophan + D-Glyceraldehyde 3-phosphate + H2O (R02722, EC 4.2.1.20). Catalysed by tryptophan synthase alpha chain: trpA (MEPCIT_114); tryptophan synthase beta chain: trpB (MEPCIT_113).

Further reactions:
3-Dehydroquinate <=> 3-Dehydroshikimate. 3-Dehydroquinate <=> 3-Dehydroshikimate + H2O (R03084, EC 4.2.1.10). Catalysed by 3-dehydroquinate dehydratase II: aroD (MEPCIT_235).
3-Dehydroshikimate <=> Shikimate. Shikimate + NADP+ <=> 3-Dehydroshikimate + NADPH + H+ (R02413, EC 1.1.1.25). Catalysed by shikimate dehydrogenase: aroE (MEPCIT_244).
Shikimate => Shikimate 3-phosphate. ATP + Shikimate <=> ADP + Shikimate 3-phosphate (R02412, EC 2.7.1.71). Catalysed by shikimate kinase: aroK (MEPCIT_359).
Indoleglycerol phosphate <=> Indole. Indoleglycerol phosphate <=> Indole + D-Glyceraldehyde 3-phosphate (R02340, EC 4.2.1.20). Catalysed by tryptophan synthase alpha chain: trpA; tryptophan synthase beta chain: trpB.
Indole => L-Tryptophan. L-Serine + Indole <=> L-Tryptophan + H2O (R00674, EC 4.2.1.20). Catalysed by tryptophan synthase alpha chain: trpA; tryptophan synthase beta chain: trpB.

Compounds on the reference map, across all species:
Phosphoenolpyruvate; L-Tryptophan; L-Phenylalanine; L-Tyrosine; Anthranilate; 5-Phospho-alpha-D-ribose 1-diphosphate; Phenylpyruvate; 3,4-Dihydroxybenzoate; Chorismate; Prephenate; D-Erythrose 4-phosphate; Quinate; D-Fructose 1,6-bisphosphate; L-Aspartate 4-semialdehyde; Indole; Shikimate; 3-Hydroxybenzoate; L-Arogenate; 3-Dehydroquinate; D-Fructose 1-phosphate; 3-(4-Hydroxyphenyl)pyruvate; 5-O-(1-Carboxyvinyl)-3-phosphoshikimate; 1-(2-Carboxyphenylamino)-1-deoxy-D-ribulose 5-phosphate; 3-Dehydroshikimate; Shikimate 3-phosphate; Indoleglycerol phosphate; N-(5-Phospho-D-ribosyl)anthranilate; 2-Dehydro-3-deoxy-D-arabino-heptonate 7-phosphate; 6-Deoxy-5-ketofructose 1-phosphate; 2-Amino-3,7-dideoxy-D-threo-hept-6-ulosonic acid; L-Homophenylalanine; 2-Oxo-4-phenylbutyric acid; 2-Benzylmalic acid; 3-Benzylmalic acid; (4R,5R)-4,5-Dihydroxycyclohexa-1(6),2-diene-1-carboxylate

Related pathways:
Glycolysis / Gluconeogenesis; Pentose phosphate pathway; Carbon fixation by Calvin cycle
